TRNA-queuosine biosynthesis in Entomobacter blattae

Class: tRNA modification. Proteins placed by automatic annotation (unreviewed entries).

Member: preQ1 synthase (EC 1.7.1.13). Genes: queF (JGUZn3_05930, A0A7H1NPX5)
  7-aminomethyl-7-carbaguanine + 2 NADP(+) = 7-cyano-7-carbaguanine + 2 NADPH + 3 H(+) [RHEA:13409]
Member: tRNA-guanosine(34) preQ1 transglycosylase (EC 2.4.2.29). Genes: tgt (JGUZn3_09910, A0A7H1NR11)
  7-aminomethyl-7-carbaguanine + guanosine(34) in tRNA = 7-aminomethyl-7-carbaguanosine(34) in tRNA + guanine [RHEA:24104]
Member: S-adenosylmethionine:tRNA ribosyltransferase-isomerase (EC 2.4.99.17). Genes: queA (JGUZn3_09920, A0A7H1NR12)
  7-aminomethyl-7-carbaguanosine(34) in tRNA + S-adenosyl-L-methionine = epoxyqueuosine(34) in tRNA + adenine + L-methionine + 2 H(+) [RHEA:32155]
